Ribosome biogenesis in eukaryotes - Hyaena hyaena (striped hyena)
KEGG pathway hhv03008
Organism: Hyaena hyaena (striped hyena) (Eukaryotes > Animals > Mammals > Carnivora)
Derived from the reference map by orthology, which does not show that the pathway is active here.
Class: Genetic Information Processing > Translation

[Genes]
- POP1 (120247524): ribonuclease P/MRP protein subunit POP1 [K01164; EC 3.1.26.5]
- CSNK2A2 (120232125): casein kinase II subunit alpha' [K03097; EC 2.7.11.1]
- CSNK2A1 (120235394): casein kinase II subunit alpha isoform X1 [K03097; EC 2.7.11.1]
- CSNK2B (120221884): casein kinase II subunit beta isoform X1 [K03115]
- EIF6 (120242802): eukaryotic translation initiation factor 6 [K03264]
- POP5 (120241473): ribonuclease P/MRP protein subunit POP5 [K03537; EC 3.1.26.5]
- POP4 (120231733): ribonuclease P protein subunit POP4 [K03538; EC 3.1.26.5]
- RPP30 (120219858): ribonuclease P/MRP protein subunit RPP1 [K03539; EC 3.1.26.5]
- 120226530: ribonuclease P/MRP protein subunit RPP1 [K03539; EC 3.1.26.5]
- DROSHA (120248173): ribonuclease 3 [K03685; EC 3.1.26.3]
- GTPBP4 (120238065): nucleolar GTP-binding protein [K06943]
- RIOK1 (120246797): RIO kinase 1 [K07178; EC 2.7.11.1]
- RIOK2 (120226493): RIO kinase 2 [K07179; EC 2.7.11.1]
- NMD3 (120238305): 60S ribosomal export protein NMD3 [K07562]
- RAN (120243453): GTP-binding nuclear protein Ran [K07936]
- RCL1 (120230977): RNA 3'-terminal phosphate cyclase-like protein [K11108]
- GAR1 (120236149): H/ACA ribonucleoprotein complex subunit 1 [K11128]
- NHP2 (120246971): H/ACA ribonucleoprotein complex subunit 2 [K11129]
- NOP10 (120221080): H/ACA ribonucleoprotein complex subunit 3 [K11130]
- DKC1 (120224450): H/ACA ribonucleoprotein complex subunit 4 [K11131; EC 5.4.99.-]
- NOB1 (120225082): RNA-binding protein NOB1 [K11883]
- XRN1 (120221750): 5'-3' exoribonuclease 1 isoform X1 [K12618; EC 3.1.13.-]
- XRN2 (120224057): 5'-3' exoribonuclease 2 [K12619; EC 3.1.13.-]
- 120233043: NHP2-like protein 1 [K12845]
- SNU13 (120235122): NHP2-like protein 1 isoform X1 [K12845]
- REXO2 (120229907): oligoribonuclease, mitochondrial [K13288; EC 3.1.-.-]
- 120225920: nuclear RNA export factor 2-like [K14284]
- 120226072: nuclear RNA export factor 2-like isoform X1 [K14284]
- NXF1 (120249195): nuclear RNA export factor 1 isoform X1 [K14284]
- NXT1 (120222936): NTF2-related export protein 1 [K14285]
- NXT2 (120232686): NTF2-related export protein 2 isoform X1 [K14285]
- XPO1 (120237153): exportin-1 [K14290]
- 120241954: small nucleolar RNA U3 [K14483]
- NAT10 (120232551): N-acetyltransferase 10 [K14521; EC 2.3.1.-]
- RPP38 (120236937): ribonucleases P/MRP protein subunit RPP38 [K14523; EC 3.1.26.5]
- RPP25 (120235726): ribonucleases P/MRP protein subunit RPP25 [K14525; EC 3.1.26.5]
- RPP25L (120241718): ribonucleases P/MRP protein subunit RPP25 [K14525; EC 3.1.26.5]
- 120242956: ribonucleases P/MRP protein subunit RPP25 [K14525; EC 3.1.26.5]
- POP7 (120223656): ribonuclease P/MRP protein subunit RPP20 [K14527; EC 3.1.26.5]
- RPP40 (120248491): ribonucleases P/MRP protein subunit RPP40 [K14530; EC 3.1.26.5]
- EFL1 (120219921): ribosome assembly protein 1 [K14536; EC 3.6.5.-]
- GNL2 (120239910): nuclear GTP-binding protein [K14537]
- 120224771: nuclear GTP-binding protein [K14538]
- GNL3L (120226291): nuclear GTP-binding protein [K14538]
- GNL3 (120239406): nuclear GTP-binding protein [K14538]
- LSG1 (120230669): large subunit GTPase 1 [K14539; EC 3.6.1.-]
- NOL6 (120241768): U3 small nucleolar RNA-associated protein 22 [K14544]
- RRP7A (120234025): ribosomal RNA-processing protein 7 [K14545]
- WDR43 (120235914): U3 small nucleolar RNA-associated protein 5 [K14546]
- UTP4 (120224020): U3 small nucleolar RNA-associated protein 4 [K14548]
- UTP15 (120238367): U3 small nucleolar RNA-associated protein 15 [K14549]
- HEATR1 (120241813): U3 small nucleolar RNA-associated protein 10 [K14550]
- WDR75 (120226136): NET1-associated nuclear protein 1 (U3 small nucleolar RNA-associated protein 17) [K14552]
- UTP18 (120229036): U3 small nucleolar RNA-associated protein 18 [K14553]
- WDR36 (120224724): U3 small nucleolar RNA-associated protein 21 [K14554]
- TBL3 (120241592): U3 small nucleolar RNA-associated protein 13 [K14555]
- WDR3 (120238771): U3 small nucleolar RNA-associated protein 12 [K14556]
- UTP6 (120246250): U3 small nucleolar RNA-associated protein 6 [K14557]
- PWP2 (120240663): periodic tryptophan protein 2 [K14558]
- MPHOSPH10 (120220173): U3 small nucleolar RNA-associated protein MPP10 [K14559]
- IMP3 (120235777): U3 small nucleolar ribonucleoprotein protein IMP3 [K14560]
- IMP4 (120248582): U3 small nucleolar ribonucleoprotein protein IMP4 [K14561]
- TCOF1 (120236600): Treacher Collins syndrome protein [K14562]
- FBL (120241502): rRNA 2'-O-methyltransferase fibrillarin [K14563; EC 2.1.1.-]
- FBLL1 (120242137): rRNA 2'-O-methyltransferase fibrillarin [K14563; EC 2.1.1.-]
- NOP56 (120225944): nucleolar protein 56 [K14564]
- NOP58 (120248929): nucleolar protein 58 [K14565]
- UTP14A (120244349): U3 small nucleolar RNA-associated protein 14 [K14567]
- EMG1 (120220422): rRNA small subunit pseudouridine methyltransferase Nep1 [K14568; EC 2.1.1.260]
- BMS1 (120249246): ribosome biogenesis protein BMS1 [K14569]
- 120226232: RNA exonuclease [K14570; EC 3.1.-.-]
- REXO5 (120232760): RNA exonuclease [K14570; EC 3.1.-.-]
- REXO1 (120242384): RNA exonuclease [K14570; EC 3.1.-.-]
- NVL (120234139): ribosome biogenesis ATPase [K14571]
- MDN1 (120231876): midasin [K14572]
- RBM28 (120239427): nucleolar protein 4 [K14573]
- SBDS (120235681): ribosome maturation protein SDO1 [K14574]
- AFG2A (120238024): ATPase family gene 2 protein homolog A [K14575]
- AK6 (120247946): adenylate kinase [K18532; EC 2.7.4.3]
